Organism: Zea mays
Source: MapMan bin assignment (PLAZA 5.0)

Genes assigned to this bin (2):
- LOC100284081 (uncharacterized LOC100284081)
- LOC100273791 (uncharacterized LOC100273791)

MapMan bin: Vesicle trafficking > exocytic trafficking > secretory vesicle trafficking > ECHIDNA-YIP trafficking complex > component YIP4
Identifier: 22.5.3.2.2
Parent bin: Vesicle trafficking > exocytic trafficking > secretory vesicle trafficking > ECHIDNA-YIP trafficking complex
